Ribosome 30S subunit in SAR86 cluster bacterium

Genome GCA_023703515.1 (Gammaproteobacteria); 21 of 21 orthologous groups present.

- RpsA, Ribosomal protein S1 (COG0539): M9B40_04420 (URQ62971.1, 437 aa)
- RpsB, Ribosomal protein S2 (COG0052): M9B40_01055 (URQ63378.1, 321 aa)
- RpsC, Ribosomal protein S3 (COG0092): M9B40_00860 (URQ63342.1, 211 aa)
- RpsD, Ribosomal protein S4 or related protein (COG0522): M9B40_00950 (URQ63358.1, 205 aa)
- RpsE, Ribosomal protein S5 (COG0098): M9B40_00915 (URQ63352.1, 162 aa)
- RpsF, Ribosomal protein S6 (COG0360): M9B40_01640 (URQ63709.1, 94 aa)
- RpsG, Ribosomal protein S7 (COG0049): M9B40_00820 (URQ63335.1, 156 aa)
- RpsH, Ribosomal protein S8 (COG0096): M9B40_00900 (URQ63349.1, 128 aa)
- RpsI, Ribosomal protein S9 (COG0103): M9B40_01535 (URQ63469.1, 126 aa)
- RpsJ, Ribosomal protein S10 (COG0051): M9B40_00830 (URQ63337.1, 103 aa)
- RpsK, Ribosomal protein S11 (COG0100): M9B40_00945 (URQ63357.1, 124 aa)
- RpsL, Ribosomal protein S12 (COG0048): M9B40_00815 (URQ63334.1, 124 aa)
- RpsM, Ribosomal protein S13 (COG0099): M9B40_00940 (URQ63356.1, 118 aa)
- RpsN, Ribosomal protein S14 (COG0199): M9B40_00895 (URQ63348.1, 100 aa)
- RpsO, Ribosomal protein S15P/S13E (COG0184): M9B40_01310 (URQ63426.1, 89 aa)
- RpsP, Ribosomal protein S16 (COG0228): M9B40_01970 (URQ63550.1, 162 aa)
- RpsQ, Ribosomal protein S17 (COG0186): M9B40_00875 (URQ63705.1, 104 aa)
- RpsR, Ribosomal protein S18 (COG0238): M9B40_01645 (URQ63710.1, 69 aa)
- RpsS, Ribosomal protein S19 (COG0185): M9B40_00850 (URQ63340.1, 91 aa)
- RpsT, Ribosomal protein S20 (COG0268): M9B40_01000 (URQ63368.1, 85 aa)
- RpsU, Ribosomal protein S21 (COG0828): M9B40_04930 (URQ63069.1, 69 aa)
